Pyruvate fermentation to lactate in Gordonia lacunae

Class: Fermentation. Proteins placed by automatic annotation (unreviewed entries).

Sub-pathway: (S)-lactate from pyruvate
Step 1 of 1: L-lactate dehydrogenase (EC 1.1.1.27). Genes: ldh (CA982_15580, A0A243Q8B9)
  (S)-lactate + NAD(+) = pyruvate + NADH + H(+) [RHEA:23444]
